EMBL GEMs Nonomuraea maritima CGMCC 4 5681: Propanoate metabolism
Organism: Nonomuraea maritima CGMCC 4 5681
3 reactions and 7 genes.
The model file names no subsystems; reactions are grouped by the subsystem or pathway that their identifiers have in BiGG, VMH, KEGG or MetaCyc, so a group may be only a fragment of its pathway.

reaction | equation | compartment | EC | gene rule | PMID
Acetyl-CoA synthase (propionate) | ATP + CoA + Propionate (n-C3:0) => AMP + Propanoyl-CoA + Diphosphate | cytosol | 6.2.1.17 | WP_090759424.1 or WP_090763684.1 or WP_090771350.1 or WP_090773386.1 | -
Propionyl-CoA carboxylase | ATP + Bicarbonate + Propanoyl-CoA => ADP + H+ + (S)-Methylmalonyl-CoA + Phosphate | cytosol | 6.4.1.3 | WP_090762312.1 and WP_090772641.1 | -
(S)-Methylmalonate semialdehyde:NAD+ oxidoreductase (CoA-propanoylating) | CoA + NAD+ + (S)-Methylmalonate semialdehyde => CO2 + NADH + Propanoyl-CoA | cytosol | 1.2.1.27 | WP_090759416.1 | -

Genes: WP_090759424.1, WP_090763684.1, WP_090771350.1, WP_090773386.1, WP_090759416.1, WP_090762312.1, WP_090772641.1